Cell cycle organisation > DNA replication > endoreduplication > somatic DNA topoisomerase VI complex > subunit TOP6A
Vaccinium macrocarpon, MapMan bin assignment (PLAZA 5.0)

Identifier: 13.2.6.1.1
Parent bin: Cell cycle organisation > DNA replication > endoreduplication > somatic DNA topoisomerase VI complex

Genes assigned to this bin (1):
- vmacro20070
